GDP-L-fucose biosynthesis via de novo pathway in Gossypium raimondii

Class: Nucleotide-sugar biosynthesis. Proteins placed by automatic annotation (unreviewed entries).

Sub-pathway: GDP-L-fucose from GDP-alpha-D-mannose
Step 2 of 2: GDP-L-fucose synthase (EC 1.1.1.271). Genes: B456_009G008600 (A0A0D2UE22)
  GDP-beta-L-fucose + NADP(+) = GDP-4-dehydro-alpha-D-rhamnose + NADPH + H(+) [RHEA:18885]

Not placed at a step:
Other members. Genes: B456_009G008600 (A0A0D2TB53)
